Pathway: Chloroalkane and chloroalkene degradation - Spiribacter roseus
KEGG pathway sros00625
Organism: Spiribacter roseus (Prokaryotes > Bacteria > other Gammaproteobacteria > Spiribacter)
The steps and any description are KEGG's general ones. This genome's genes are matched to them by orthology.
Class: Metabolism > Xenobiotics biodegradation and metabolism

## Reactions
  2-Chloroethanol => Chloroacetaldehyde. 2-Chloroethanol + 2 Ferricytochrome c <=> Chloroacetaldehyde + 2 Ferrocytochrome c + 2 H+ (R05285, EC 1.1.2.8). Catalysed by alcohol dehydrogenase (cytochrome c): BBH56_05680.
  Chloroacetic acid => Glycolate. Chloroacetic acid + H2O <=> Glycolate + Hydrochloric acid (R05287, EC 3.8.1.2). Catalysed by 2-haloacid dehalogenase: BBH56_02960.
